Organism: Micromonospora aurantiaca ATCC 27029, genome GCF_000145235.1 (Actinomycetota); 2 of 3 orthologous groups of one pathway present.

- LipA, Lipoate synthase (COG0320; EC 2.8.1.8): MICAU_RS22985 (WP_013287743.1, 329 aa)
  [[Fe-S] cluster scaffold protein carrying a second [4Fe-4S](2+) cluster] + N(6)-octanoyl-L-lysyl-[protein] + 2 oxidized [2Fe-2S]-[ferredoxin] + 2 S-adenosyl-L-methionine + 4 H(+) = [[Fe-S] cluster scaffold protein] + N(6)-[(R)-dihydrolipoyl]-L-lysyl-[protein] + 4 Fe(3+) + 2 hydrogen sulfide + 2 5'-deoxyadenosine + 2 L-methionine + 2 reduced [2Fe-2S]-[ferredoxin]
- LipB, Lipoate-protein ligase B (COG0321; EC 2.3.1.181): MICAU_RS22970 (WP_030273076.1, 213 aa)
  octanoyl-[ACP] + L-lysyl-[protein] = N(6)-octanoyl-L-lysyl-[protein] + holo-[ACP] + H(+)
Not found in this genome: LplA (COG0095)

Pathway or system: Lipoate biosynthesis.
